EMBL GEMs Wolinella succinogenes DSM 1740 DSMZ 1740: Lipopolysaccharide Biosynthesis / Recycling
Organism: Wolinella succinogenes DSM 1740 DSMZ 1740
31 reactions and 17 genes.
The model file names no subsystems; reactions are grouped by the subsystem or pathway that their identifiers have in BiGG, VMH, KEGG or MetaCyc, so a group may be only a fragment of its pathway.

reaction | equation | compartment | EC | gene rule | PMID
KDOPS: 3-deoxy -D-manno-octulosonic -acid 8-phosphate synthase | D-Arabinose 5-phosphate + H2O + Phosphoenolpyruvate → 3-Deoxy-D-manno-octulosonate 8-phosphate + Phosphate | cytosol | 2.5.1.55 | WP_011138246.1 | -
KDOPP: 3-deoxy-manno-octulosonate-8-phosphatase | H2O + 3-Deoxy-D-manno-octulosonate 8-phosphate → 3-Deoxy-D-manno-2-octulosonate + Phosphate | cytosol | 3.1.3.45 | WP_011139850.1 | -
S7PI: Sedoheptulose 7-phosphate isomerase | Sedoheptulose 7-phosphate → D-Glycero-D-manno-heptose 7-phosphate | cytosol | 5.3.1.28 | WP_011138609.1 | -
GMHEPK: D-glycero-D-manno-heptose 7-phosphate kinase | ATP + D-Glycero-D-manno-heptose 7-phosphate → ADP + D-Glycero-D-manno-heptose 1,7-bisphosphate + H+ | cytosol | - | WP_011138608.1 or WP_081454392.1 | -
GMHEPPA: D-glycero-D-manno-heptose 1,7-bisphosphate phosphatase | D-Glycero-D-manno-heptose 1,7-bisphosphate + H2O → D-Glycero-D-manno-heptose 1-phosphate + Phosphate | cytosol | - | WP_011138606.1 | -
GMHEPAT: D-glycero-D-manno-hepose 1-phosphate adenyltransferase | ATP + D-Glycero-D-manno-heptose 1-phosphate + H+ → ADP-D-glycero-D-manno-heptose + Diphosphate | cytosol | 2.7.7.70 | WP_011138608.1 or WP_081454392.1 | -
AGMHE: ADP-D-glycero-D-manno-heptose epimerase | ADP-D-glycero-D-manno-heptose → ADP-L-glycero-D-manno-heptose | cytosol | 5.1.3.20 | WP_011138607.1 | -
HEPT1: Heptosyltransferase I (LPS core synthesis) | ADP-L-glycero-D-manno-heptose + KDO(2)-lipid (A) → ADP + H+ + Heptosyl-kdo2-lipidA | cytosol | 2.4 | - | -
HEPT2: Heptosyltransferase II (LPS core synthesis) | ADP-L-glycero-D-manno-heptose + Heptosyl-kdo2-lipidA → ADP + H+ + Heptosyl-heptosyl-kdo2-lipidA | cytosol | 2 | WP_011139293.1 | -
GLCTR4: Glucosyltransferase (LPS core synthesis) (glucosyl-(1->4Hep1)-heptosyl-(1->3)-heptosyl-(1->5)-kdo2-lipidA) | Heptosyl-heptosyl-kdo2-lipidA + UDPglucose → H+ + UDP + Glucosyl-heptosyl-heptosyl-kdo2-lipidA | cytosol | - | WP_011139699.1 | -
HEPT5: Heptosyltransferase (LPS core synthesis) (heptosyl-(1->3Hep2)-glucosyl-(1->4Hep1)-heptosyl-(1->3)-heptosyl-(1->5)-kdo2-lipidA) | ADP-L-glycero-D-manno-heptose + Glucosyl-heptosyl-heptosyl-kdo2-lipidA → ADP + H+ + Heptosyl-glucosyl-heptosyl-heptosyl-kdo2-lipidA | cytosol | - | - | -
GM1LIPAabcpp: Geobacter metallireucens modelified lipid A transport via ABC system (periplasm) | ATP [cytosol] + H2O [cytosol] + Heptosyl-glucosyl-heptosyl-heptosyl-kdo2-lipidA [cytosol] → ADP [cytosol] + H+ [cytosol] + Phosphate [cytosol] + Heptosyl-glucosyl-heptosyl-heptosyl-kdo2-lipidA [periplasm] | several | - | WP_011138212.1 | -
LA4NTGM1pp: 4-amino-4-deoxy-L-arabinotransferase (LPS lipid A modification, periplasmic face of membrane)) | Undecaprenyl phosphate-4-amino-4-deoxy-L-arabinose + Heptosyl-glucosyl-heptosyl-heptosyl-kdo2-lipidA → Undecaprenyl phosphate + 4-Amino-4-deoxy-L-arabinose modified core oligosaccharide lipid A (G. metallireducens, variant 1) | periplasm | - | - | -
GM1LIPAabctex: G. metallireducens core lipid A transport via ABC system (periplasm to extracellular) | ATP [cytosol] + H2O [cytosol] + 4-Amino-4-deoxy-L-arabinose modified core oligosaccharide lipid A (G. metallireducens, variant 1) [periplasm] → ADP [cytosol] + H+ [cytosol] + Phosphate [cytosol] + 4-Amino-4-deoxy-L-arabinose modified core oligosaccharide lipid A (G. metallireducens, variant 1) [extracellular space] | several | - | - | -
UDCPPtppi: Undecaprenyl phosphate transport (cytoplasm to periplasm) | Undecaprenyl phosphate [periplasm] → Undecaprenyl phosphate [cytosol] | several | - | - | -
UAGAAT: UDP-N-acetylglucosamine acyltransferase | (R)-3-Hydroxytetradecanoyl-[acyl-carrier protein] + UDP-N-acetyl-D-glucosamine ⇌ Acyl carrier protein + UDP-3-O-(3-hydroxytetradecanoyl)-N-acetylglucosamine | cytosol | 2.3.1.129 | - | -
UHGADA: UDP-3-O-acetylglucosamine deacetylase | H2O + UDP-3-O-(3-hydroxytetradecanoyl)-N-acetylglucosamine → Acetate + UDP-3-O-(3-hydroxytetradecanoyl)-D-glucosamine | cytosol | 3.5.1.108 | - | -
U23GAAT: UDP-3-O-(3-hydroxymyristoyl)glucosamine acyltransferase | (R)-3-Hydroxytetradecanoyl-[acyl-carrier protein] + UDP-3-O-(3-hydroxytetradecanoyl)-D-glucosamine → Acyl carrier protein + H+ + UDP-2,3-bis(3-hydroxytetradecanoyl)glucosamine | cytosol | 2.3.1.191 | - | -
LPADSS: Lipid A disaccaride synthase | 2,3-Bis(3-hydroxytetradecanoyl)-beta-D-glucosaminyl 1-phosphate + UDP-2,3-bis(3-hydroxytetradecanoyl)glucosamine → H+ + Lipid A Disaccharide + UDP | cytosol | 2.4.1.182 | - | -
TDSK: Tetraacyldisaccharide 4'kinase | ATP + Lipid A Disaccharide → ADP + H+ + 2,3,2'3'-Tetrakis(beta-hydroxymyristoyl)-D-glucosaminyl-1,6-beta-D-glucosamine 1,4'-bisphosphate | cytosol | 2.7.1.130 | WP_011138162.1 | -
MOAT: 3-deoxy-D-manno-octulosonic acid transferase | CMP-3-deoxy-D-manno-octulosonate + 2,3,2'3'-Tetrakis(beta-hydroxymyristoyl)-D-glucosaminyl-1,6-beta-D-glucosamine 1,4'-bisphosphate → CMP + H+ + KDO-lipid IV(A) | cytosol | 2.4.99.12 | - | -
MOAT2: 3-deoxy-D-manno-octulosonic acid transferase | CMP-3-deoxy-D-manno-octulosonate + KDO-lipid IV(A) → CMP + H+ + KDO(2)-lipid IV(A) | cytosol | 2.4.99.13 | - | -
EDTXS1: Endotoxin Synthesis (lauroyl transferase) | Dodecanoyl-ACP (n-C12:0ACP) + KDO(2)-lipid IV(A) → Acyl carrier protein + KDO(2)-lipid IV(A) with laurate | cytosol | 2.3.1.241 | WP_011139700.1 | -
EDTXS2: Endotoxin Synthesis (myristoyl transferase) | KDO(2)-lipid IV(A) with laurate + Myristoyl-ACP (n-C14:0ACP) → Acyl carrier protein + KDO(2)-lipid (A) | cytosol | 2.3.1.243 | - | -
LIPAabcpp: Lipid A transport via ABC system (periplasm) | ATP [cytosol] + H2O [cytosol] + KDO(2)-lipid (A) [cytosol] → ADP [cytosol] + H+ [cytosol] + Phosphate [cytosol] + KDO(2)-lipid (A) [periplasm] | several | - | WP_011138212.1 or WP_011139765.1 | -
PETNT181pp: Phosphoethanolamine transferase (c-C16:1) | KDO(2)-lipid (A) + Phosphatidylethanolamine (dioctadec-11-enoyl, n-C18:1) → 1,2-Diacyl-sn-glycerol (dioctadec-11-enoyl, n-C18:1) + Phosphoethanolamine KDO(2)-lipid (A) | periplasm | - | WP_011138574.1 | -
ENLIPAtex: Phosphoethanolamine lipid A transport via vector (periplasm to extracellular) | Phosphoethanolamine KDO(2)-lipid (A) [periplasm] → Phosphoethanolamine KDO(2)-lipid (A) [extracellular space] | several | - | - | -
USHD: UDP-sugar hydrolase | H2O + UDP-2,3-bis(3-hydroxytetradecanoyl)glucosamine → 2 H+ + 2,3-Bis(3-hydroxytetradecanoyl)-beta-D-glucosaminyl 1-phosphate + UMP | cytosol | 3.6.1.54 | WP_011139533.1 | -
UDPGDC: UDP-glucuronate C-4'' decarboxylase | NAD+ + UDP-D-glucuronate → CO2 + NADH + UDP-4-keto-pyranose | cytosol | 1.1.1.305 | - | -
UDPKAAT: UDP-4''-ketopentose:UDP-4-amino-4-deoxy-L-arabinose aminotransferase | L-Glutamate + UDP-4-keto-pyranose ⇌ 2-Oxoglutarate + Uridine 5''-diphospho-{beta}-4-deoxy-4-amino-L-arabinose | cytosol | 2.6.1.87 | WP_011138163.1 or WP_011138966.1 | -
ULA4Ntppi: Transport (cytoplasm to periplasm) | Undecaprenyl phosphate-4-amino-4-deoxy-L-arabinose [cytosol] → Undecaprenyl phosphate-4-amino-4-deoxy-L-arabinose [periplasm] | several | - | - | -